Valine, leucine, and isoleucine metabolism in Clostridium stercorarium subsp leptospartum DSM 9219
Subsystem of AGORA2 Clostridium stercorarium subsp leptospartum DSM 9219, a genome-scale metabolic model of Clostridium stercorarium subsp leptospartum DSM 9219, version 2.01. It holds 19 reactions and 9 genes.

- (R)-2,3-Dihydroxy-3-methylpentanoate + NADP+ <-> (R)-3-Hydroxy-3-methyl-2-oxopentanoate + H+ + NADPH in the cytosol. (R)-2,3-Dihydroxy-3-methylpentanoate:NADP+ oxidoreductase (EC 1.1.1.86), encoded by CSTERLE_RS06550.
- (S)-2-Aceto-2-hydroxybutanoate <-> (R)-3-Hydroxy-3-methyl-2-oxopentanoate in the cytosol. (S)-2-Aceto-2-hydroxybutanoate isomerase (EC 1.1.1.86, 5.4.99.3), encoded by CSTERLE_RS06550.
- (R)-2,3-Dihydroxy-3-methylbutanoate -> 3-methyl-2-oxobutanoate + H2O in the cytosol. dihydroxy-acid dehydratase (2,3-dihydroxy-3-methylbutanoate) (EC 4.2.1.9), encoded by CSTERLE_RS06560.
- 3-Carboxy-3-hydroxy-4-methylpentanoate + CoA + H+ <-> 3-methyl-2-oxobutanoate + Acetyl-CoA + H2O in the cytosol. 3-methyl-2-oxobutanoate synthase (EC 2.3.3.13, 4.1.3.12), encoded by CSTERLE_RS05050.
- 2-Oxoglutarate + L-valine <-> 3-methyl-2-oxobutanoate + L-glutamate in the cytosol. Valine Transaminase (EC 2.6.1.42, 2.6.1.6), encoded by CSTERLE_RS06050.
- 2-Oxoglutarate + L-isoleucine <-> 3-methyl-2-oxopentanoate + L-glutamate in the cytosol. Isoleucine Transaminase (EC 2.6.1.42), encoded by CSTERLE_RS06050.
- 3-methyl-2-oxopentanoate + CoA + NAD+ -> 2-methylbutanoyl-CoA(4-) + CO2 + NADH in the cytosol. 2-oxoisovalerate dehydrogenase (acylating; 3-methyl-2-oxopentanoate) (EC 1.2.1.25), no gene assigned.
- 2-Oxoglutarate + L-leucine <-> 4-methyl-2-oxopentanoate + L-glutamate in the cytosol. Leucine Transaminase (EC 2.6.1.42, 2.6.1.6, 2.6.1.67), encoded by CSTERLE_RS06050.
- 4-methyl-2-oxopentanoate + CoA + NAD+ <-> CO2 + Isovaleryl-CoA + NADH in the cytosol. 2-oxoisovalerate dehydrogenase (acylating; 4-methyl-2-oxopentaoate) (EC 1.2.1.25), no gene assigned.
- (R)-2,3-Dihydroxy-3-methylpentanoate -> 3-methyl-2-oxopentanoate + H2O in the cytosol. Dihydroxy-acid dehydratase (2,3-dihydroxy-3-methylpentanoate) (EC 4.2.1.9), encoded by CSTERLE_RS06560.
- 3-Carboxy-2-hydroxy-4-methylpentanoate + NAD+ <-> 3-Carboxy-4-methyl-2-oxopentanoate + H+ + NADH in the cytosol. 3-isopropylmalate dehydrogenase (EC 1.1.1.85), encoded by CSTERLE_RS06570.
- 3-Carboxy-2-hydroxy-4-methylpentanoate <-> 2-Isopropylmaleate + H2O in the cytosol. 3-isopropylmalate dehydratase (EC 4.2.1.33), encoded by CSTERLE_RS06575 or CSTERLE_RS06580 or (CSTERLE_RS06575 and CSTERLE_RS06580).
- 2-Isopropylmaleate + H2O <-> 3-Carboxy-3-hydroxy-4-methylpentanoate in the cytosol. 2-isopropylmalate hydratase (EC 4.2.1.33), encoded by CSTERLE_RS06575 or CSTERLE_RS06580 or (CSTERLE_RS06575 and CSTERLE_RS06580).
- (R)-2,3-Dihydroxy-3-methylbutanoate + NADP+ <-> (S)-2-Acetolactate + H+ + NADPH in the cytosol. ketol-acid reductoisomerase (2,3-dihydroxy-3-methylbutanoate) (EC 1.1.1.86), encoded by CSTERLE_RS06550.
- (S)-2-Acetolactate + Thiamine diphosphate <-> Hydroxy ethyl Thiamin diphosphate + Pyruvate in the cytosol. 2-Acetolactate pyruvate-lyase (carboxylating) (EC 2.2.1.6), encoded by CSTERLE_RS06565 and CSTERLE_RS06555.
- 2-Oxobutanoate + Hydroxy ethyl Thiamin diphosphate <-> (S)-2-Aceto-2-hydroxybutanoate + Thiamine diphosphate in the cytosol. (S)-2-Aceto-2-hydroxybutanoate pyruvate-lyase (carboxylating) (EC 2.2.1.6), encoded by CSTERLE_RS06565 and CSTERLE_RS06555.
- H+ + Pyruvate + Thiamine diphosphate -> CO2 + Hydroxy ethyl Thiamin diphosphate in the cytosol. pyruvatethiamin diphosphate acetaldehydetransferase (EC 2.2.1.6), encoded by CSTERLE_RS06555 and CSTERLE_RS06565.
- (S)-2-Acetolactate <-> 2-Oxo-3-hydroxyisovalerate in the cytosol. (S)-2-Acetolactate isomerase (EC 5.4.99.3, 1.1.1.86), encoded by CSTERLE_RS06550.
- (R)-2,3-Dihydroxy-3-methylbutanoate + NADP+ <-> 2-Oxo-3-hydroxyisovalerate + H+ + NADPH in the cytosol. ketol-acid reductoisomerase (2,3-dihydroxy-3-methylbutanoate) (EC 1.1.1.86), encoded by CSTERLE_RS06550.